EMBL GEMs Clostridium acidisoli DSM 12555: Alanine and Aspartate Metabolism
Organism: Clostridium acidisoli DSM 12555
8 reactions and 14 genes.
The model file names no subsystems; reactions are grouped by the subsystem or pathway that their identifiers have in BiGG, VMH, KEGG or MetaCyc, so a group may be only a fragment of its pathway.

1. Alanine racemase, EC 5.1.1.1
   L-Alanine <=> D-Alanine  (cytosol)
   Genes: WP_084115408.1 or WP_084115861.1

2. L-alanine transaminase, EC 2.6.1.2
   2-Oxoglutarate + L-Alanine <=> L-Glutamate + Pyruvate  (cytosol)
   Genes: WP_084115207.1 or WP_084116312.1 or WP_084117525.1

3. Aspartate transaminase, EC 2.6.1.1
   2-Oxoglutarate + L-Aspartate <=> L-Glutamate + Oxaloacetate  (cytosol)
   Genes: WP_084114920.1 or WP_084116312.1 or WP_084116591.1 or WP_084117525.1 or WP_084117832.1

4. E L-alanine-alpha-keto acid aminotransferase, EC 2.6.1.12
   L-Alanine + Oxaloacetate <=> L-Aspartate + Pyruvate  (cytosol)
   Genes: WP_084117832.1

5. Asparagine synthase (glutamine-hydrolysing), EC 6.3.5.4
   L-Aspartate + ATP + L-Glutamine + H2O => AMP + L-Asparagine + L-Glutamate + H+ + Diphosphate  (cytosol)
   Genes: WP_084113721.1 or WP_084117805.1

6. L-asparaginase, EC 3.5.1.38
   L-Asparagine + H2O => L-Aspartate + Ammonium  (cytosol)
   Genes: WP_084117327.1

7. L-aspartase, EC 4.3.1.1
   L-Aspartate => Fumarate + Ammonium  (cytosol)
   Genes: WP_084114792.1 or WP_084115847.1

8. Aspartate semialdehyde dehydrogenase  irreversible, EC 1.2.1.11
   4-Phospho-L-aspartate + H+ + NADPH => L-Aspartate 4-semialdehyde + NADP+ + Phosphate  (cytosol)
   Genes: WP_084117546.1

Genes: WP_084115408.1, WP_084115861.1, WP_084115207.1, WP_084116312.1, WP_084117525.1, WP_084117546.1, WP_084117327.1, WP_084113721.1, WP_084117805.1, WP_084114792.1, WP_084115847.1, WP_084114920.1, WP_084116591.1, WP_084117832.1